AGORA2 Streptococcus macedonicus ACA DC 198: Fatty acid synthesis
Organism: Streptococcus macedonicus ACA DC 198
77 reactions and 3 genes.

1. 3-oxoacyl-[acyl-carrier-protein] synthase (n-C10:0) (3OAS100), EC 2.3.1.41
   proton + Malonyl-[acyl-carrier protein] + Octanoyl-ACP (n-C8:0ACP) -> 3-Oxodecanoyl-[acyl-carrier protein] + acyl carrier protein + Carbon dioxide  (cytosol)
   Genes: SMA_RS02060 and SMA_RS02035

2. 3-oxoacyl-[acyl-carrier-protein] reductase (n-C10:0) (3OAR100), EC 1.1.1.100
   3-Oxodecanoyl-[acyl-carrier protein] + proton + Nicotinamide adenine dinucleotide phosphate - reduced <-> (R)-3-Hydroxydecanoyl-[acyl-carrier protein] + Nicotinamide adenine dinucleotide phosphate  (cytosol)
   Genes: SMA_RS02055

3. 10-methyl-undecanoyl-ACPmalonyl-[acyl-carrier-protein] C-acyltransferase (decarboxylating) (3OAS10M11), EC 2.3.1.41
   10-methyl-undecanoyl-ACP + proton + Malonyl-[acyl-carrier protein] -> 12-methyl-3-oxo-tridecanoyl-ACP + acyl carrier protein + Carbon dioxide  (cytosol)
   Genes: SMA_RS02060 and SMA_RS02035

4. 12-methyl-3-oxo-tridecanoyl-ACPNADP+ oxidoreductase (3OAR12M13), EC 1.1.1.100
   12-methyl-3-oxo-tridecanoyl-ACP + proton + Nicotinamide adenine dinucleotide phosphate - reduced <-> 12-methyl-3-hydroxy-tridecanoyl-ACP + Nicotinamide adenine dinucleotide phosphate  (cytosol)
   Genes: SMA_RS02055

5. 3-oxoacyl-[acyl-carrier-protein] synthase (n-C12:0) (3OAS120), EC 2.3.1.41
   Decanoyl-ACP (n-C10:0ACP) + proton + Malonyl-[acyl-carrier protein] -> 3-Oxododecanoyl-[acyl-carrier protein] + acyl carrier protein + Carbon dioxide  (cytosol)
   Genes: SMA_RS02060 and SMA_RS02035

6. 3-oxoacyl-[acyl-carrier-protein] reductase (n-C12:0) (3OAR120), EC 1.1.1.100
   3-Oxododecanoyl-[acyl-carrier protein] + proton + Nicotinamide adenine dinucleotide phosphate - reduced <-> (R)-3-Hydroxydodecanoyl-[acyl-carrier protein] + Nicotinamide adenine dinucleotide phosphate  (cytosol)
   Genes: SMA_RS02055

7. 12-methyl-tridecanoyl-ACPmalonyl-[acyl-carrier-protein] C-acyltransferase (decarboxylating) (3OAS12M13), EC 2.3.1.41
   12-methyl-tridecanoyl-ACP + proton + Malonyl-[acyl-carrier protein] -> 14-methyl-3-oxo-pentadecanoyl-ACP + acyl carrier protein + Carbon dioxide  (cytosol)
   Genes: SMA_RS02060 and SMA_RS02035

8. 14-methyl-3-oxo-pentadecanoyl-ACPNADP+ oxidoreductase (3OAR14M15), EC 1.1.1.100
   14-methyl-3-oxo-pentadecanoyl-ACP + proton + Nicotinamide adenine dinucleotide phosphate - reduced <-> 14-methyl-3-hydroxy-pentadecanoyl-ACP + Nicotinamide adenine dinucleotide phosphate  (cytosol)
   Genes: SMA_RS02055

9. 3-oxoacyl-[acyl-carrier-protein] synthase (n-C14:0) (3OAS140), EC 2.3.1.41
   Dodecanoyl-ACP (n-C12:0ACP) + proton + Malonyl-[acyl-carrier protein] -> 3-Oxotetradecanoyl-[acyl-carrier protein] + acyl carrier protein + Carbon dioxide  (cytosol)
   Genes: SMA_RS02060 and SMA_RS02035

10. 3-oxoacyl-[acyl-carrier-protein] reductase (n-C14:0) (3OAR140), EC 1.1.1.100
   3-Oxotetradecanoyl-[acyl-carrier protein] + proton + Nicotinamide adenine dinucleotide phosphate - reduced <-> (R)-3-Hydroxytetradecanoyl-[acyl-carrier protein] + Nicotinamide adenine dinucleotide phosphate  (cytosol)
   Genes: SMA_RS02055

11. 3-oxoacyl-[acyl-carrier-protein] synthase (n-C16:0) (3OAS160), EC 2.3.1.41
   proton + Malonyl-[acyl-carrier protein] + Myristoyl-ACP (n-C14:0ACP) -> 3-Oxohexadecanoyl-[acyl-carrier protein] + acyl carrier protein + Carbon dioxide  (cytosol)
   Genes: SMA_RS02060 and SMA_RS02035

12. 3-oxoacyl-[acyl-carrier-protein] reductase (n-C16:0) (3OAR160), EC 1.1.1.100
   3-Oxohexadecanoyl-[acyl-carrier protein] + proton + Nicotinamide adenine dinucleotide phosphate - reduced <-> R-3-hydroxypalmitoyl-[acyl-carrier protein] + Nicotinamide adenine dinucleotide phosphate  (cytosol)
   Genes: SMA_RS02055

13. 3-oxoacyl-[acyl-carrier-protein] synthase (n-C18:0) (3OAS180), EC 2.3.1.41
   proton + Malonyl-[acyl-carrier protein] + Palmitoyl-ACP (n-C16:0ACP) -> 3-Oxooctadecanoyl-[acyl-carrier protein] + acyl carrier protein + Carbon dioxide  (cytosol)
   Genes: SMA_RS02035 and SMA_RS02060

14. 3-oxoacyl-[acyl-carrier-protein] reductase (n-C18:0) (3OAR180), EC 1.1.1.100
   3-Oxooctadecanoyl-[acyl-carrier protein] + proton + Nicotinamide adenine dinucleotide phosphate - reduced <-> (R)-3-Hydroxyoctadecanoyl-[acyl-carrier protein] + Nicotinamide adenine dinucleotide phosphate  (cytosol)
   Genes: SMA_RS02055

15. 2-methylpropionyl-ACPmalonyl-[acyl-carrier-protein] C-acyltransferase (decarboxylating) (3OAS2M3), EC 2.3.1.41
   2-methylpropionyl-ACP,isobutyryl-ACP + proton + Malonyl-[acyl-carrier protein] -> 4-methyl-3-oxo-pentanoyl-ACP + acyl carrier protein + Carbon dioxide  (cytosol)
   Genes: SMA_RS02035 and SMA_RS02060

16. 4-methyl-3-oxo-pentanoyl-ACPNADP+ oxidoreductase (3OAR4M5), EC 1.1.1.100
   4-methyl-3-oxo-pentanoyl-ACP + proton + Nicotinamide adenine dinucleotide phosphate - reduced <-> 4-methyl-3-hydroxy-pentanoyl-ACP + Nicotinamide adenine dinucleotide phosphate  (cytosol)
   Genes: SMA_RS02055

17. 3-methylbutanoyl-ACPmalonyl-[acyl-carrier-protein] C-acyltransferase (decarboxylating) (3OAS3M4), EC 2.3.1.41
   3-methylbutanoyl-ACP,isovaleryl-ACP + proton + Malonyl-[acyl-carrier protein] -> 5-methyl-3-oxo-hexanoyl-ACP + acyl carrier protein + Carbon dioxide  (cytosol)
   Genes: SMA_RS02060 and SMA_RS02035

18. 5-methyl-3-oxo-hexanoyl-ACPNADP+ oxidoreductase (3OAR5M6), EC 1.1.1.100
   5-methyl-3-oxo-hexanoyl-ACP + proton + Nicotinamide adenine dinucleotide phosphate - reduced <-> 5-methyl-3-hydroxy-hexanoyl-ACP + Nicotinamide adenine dinucleotide phosphate  (cytosol)
   Genes: SMA_RS02055

19. 5-methyl-3-hydroxy-hexanoyl-ACP hydro-lyase (3HAD5M6), EC 4.2.1.59
   5-methyl-3-hydroxy-hexanoyl-ACP -> 5-methyl-trans-hex-2-enoyl-ACP + Water  (cytosol)

20. 5-methyl-trans-hex-2-enoyl-ACPNAD+ oxidoreductase (A-specific) (EAR5M6x), EC 1.3.1.9
   5-methyl-trans-hex-2-enoyl-ACP + proton + Nicotinamide adenine dinucleotide - reduced -> 5-methyl-hexanoyl-ACP + Nicotinamide adenine dinucleotide  (cytosol)

21. 5-methyl-hexanoyl-ACPmalonyl-[acyl-carrier-protein] C-acyltransferase (decarboxylating) (3OAS5M6), EC 2.3.1.41
   5-methyl-hexanoyl-ACP + proton + Malonyl-[acyl-carrier protein] -> 7-methyl-3-oxo-octanoyl-ACP + acyl carrier protein + Carbon dioxide  (cytosol)
   Genes: SMA_RS02060 and SMA_RS02035

22. 7-methyl-3-oxo-octanoyl-ACPNADP+ oxidoreductase (3OAR7M8), EC 1.1.1.100
   7-methyl-3-oxo-octanoyl-ACP + proton + Nicotinamide adenine dinucleotide phosphate - reduced <-> 7-methyl-3-hydroxy-octanoyl-ACP + Nicotinamide adenine dinucleotide phosphate  (cytosol)
   Genes: SMA_RS02055

23. 7-methyl-3-hydroxy-octanoyl-ACP hydro-lyase (3HAD7M8), EC 4.2.1.59
   7-methyl-3-hydroxy-octanoyl-ACP -> 7-methyl-trans-oct-2-enoyl-ACP + Water  (cytosol)

24. 7-methyl-trans-oct-2-enoyl-ACPNAD+ oxidoreductase (A-specific) (EAR7M8x), EC 1.3.1.9
   7-methyl-trans-oct-2-enoyl-ACP + proton + Nicotinamide adenine dinucleotide - reduced -> 7-methyl-octanoyl-ACP + Nicotinamide adenine dinucleotide  (cytosol)

25. 7-methyl-octanoyl-ACPmalonyl-[acyl-carrier-protein] C-acyltransferase (decarboxylating) (3OAS7M8), EC 2.3.1.41
   7-methyl-octanoyl-ACP + proton + Malonyl-[acyl-carrier protein] -> 9-methyl-3-oxo-decanoyl-ACP + acyl carrier protein + Carbon dioxide  (cytosol)
   Genes: SMA_RS02060 and SMA_RS02035

26. 9-methyl-3-oxo-decanoyl-ACPNADP+ oxidoreductase (3OAR9M10), EC 1.1.1.100
   9-methyl-3-oxo-decanoyl-ACP + proton + Nicotinamide adenine dinucleotide phosphate - reduced <-> 9-methyl-3-hydroxy-decanoyl-ACP + Nicotinamide adenine dinucleotide phosphate  (cytosol)
   Genes: SMA_RS02055

27. 9-methyl-3-hydroxy-decanoyl-ACP hydro-lyase (3HAD9M10), EC 4.2.1.59
   9-methyl-3-hydroxy-decanoyl-ACP -> 9-methyl-trans-dec-2-enoyl-ACP + Water  (cytosol)

28. 9-methyl-trans-dec-2-enoyl-ACPNAD+ oxidoreductase (A-specific) (EAR9M10x), EC 1.3.1.9
   9-methyl-trans-dec-2-enoyl-ACP + proton + Nicotinamide adenine dinucleotide - reduced -> 9-methyl-decanoyl-ACP + Nicotinamide adenine dinucleotide  (cytosol)

29. 9-methyl-decanoyl-ACPmalonyl-[acyl-carrier-protein] C-acyltransferase (decarboxylating) (3OAS9M10), EC 2.3.1.41
   9-methyl-decanoyl-ACP + proton + Malonyl-[acyl-carrier protein] -> 11-methyl-3-oxo-dodecanoyl-ACP + acyl carrier protein + Carbon dioxide  (cytosol)
   Genes: SMA_RS02035 and SMA_RS02060

30. 11-methyl-3-oxo-dodecanoyl-ACPNADP+ oxidoreductase (3OAR11M12), EC 1.1.1.100
   11-methyl-3-oxo-dodecanoyl-ACP + proton + Nicotinamide adenine dinucleotide phosphate - reduced <-> 11-methyl-3-hydroxy-dodecanoyl-ACP + Nicotinamide adenine dinucleotide phosphate  (cytosol)
   Genes: SMA_RS02055

31. 11-methyl-3-hydroxy-dodecanoyl-ACP hydro-lyase (3HAD11M12), EC 4.2.1.59
   11-methyl-3-hydroxy-dodecanoyl-ACP -> 11-methyl-trans-dodec-2-enoyl-ACP + Water  (cytosol)

32. 11-methyl-trans-dodec-2-enoyl-ACPNAD+ oxidoreductase (A-specific) (EAR11M12x), EC 1.3.1.9
   11-methyl-trans-dodec-2-enoyl-ACP + proton + Nicotinamide adenine dinucleotide - reduced -> 11-methyl-dodecanoyl-ACP + Nicotinamide adenine dinucleotide  (cytosol)

33. 11-methyl-dodecanoyl-ACPmalonyl-[acyl-carrier-protein] C-acyltransferase (decarboxylating) (3OAS11M12), EC 2.3.1.41
   11-methyl-dodecanoyl-ACP + proton + Malonyl-[acyl-carrier protein] -> 13-methyl-3-oxo-tetra-decanoyl-ACP + acyl carrier protein + Carbon dioxide  (cytosol)
   Genes: SMA_RS02060 and SMA_RS02035

34. 13-methyl-3-oxo-tetra-decanoyl-ACPNADP+ oxidoreductase (3OAR13M14), EC 1.1.1.100
   13-methyl-3-oxo-tetra-decanoyl-ACP + proton + Nicotinamide adenine dinucleotide phosphate - reduced <-> 13-methyl-3-hydroxy-tetra-decanoyl-ACP + Nicotinamide adenine dinucleotide phosphate  (cytosol)
   Genes: SMA_RS02055

35. 13-methyl-3-hydroxy-tetra-decanoyl-ACP hydro-lyase (3HAD13M14), EC 4.2.1.59
   13-methyl-3-hydroxy-tetra-decanoyl-ACP -> 13-methyl-trans-tetra-dec-2-enoyl-ACP + Water  (cytosol)

36. 13-methyl-trans-tetra-dec-2-enoyl-ACPNAD+ oxidoreductase (A-specific) (EAR13M14x), EC 1.3.1.9
   13-methyl-trans-tetra-dec-2-enoyl-ACP + proton + Nicotinamide adenine dinucleotide - reduced -> 13-methyl-tetra-decanoyl-ACP + Nicotinamide adenine dinucleotide  (cytosol)

37. 13-methyl-tetra-decanoyl-ACPmalonyl-[acyl-carrier-protein] C-acyltransferase (decarboxylating) (3OAS13M14), EC 2.3.1.41
   13-methyl-tetra-decanoyl-ACP + proton + Malonyl-[acyl-carrier protein] -> 15-methyl-3-oxo-hexa-decanoyl-ACP + acyl carrier protein + Carbon dioxide  (cytosol)
   Genes: SMA_RS02060 and SMA_RS02035

38. 15-methyl-3-oxo-hexa-decanoyl-ACPNADP+ oxidoreductase (3OAR15M16), EC 1.1.1.100
   15-methyl-3-oxo-hexa-decanoyl-ACP + proton + Nicotinamide adenine dinucleotide phosphate - reduced <-> 15-methyl-3-hydroxy-hexa-decanoyl-ACP + Nicotinamide adenine dinucleotide phosphate  (cytosol)
   Genes: SMA_RS02055

39. 15-methyl-3-hydroxy-hexa-decanoyl-ACP hydro-lyase (3HAD15M16), EC 4.2.1.59
   15-methyl-3-hydroxy-hexa-decanoyl-ACP -> 15-methyl-trans-hexa-dec-2-enoyl-ACP + Water  (cytosol)

40. 15-methyl-trans-hexa-dec-2-enoyl-ACPNAD+ oxidoreductase (A-specific) (EAR15M16x), EC 1.3.1.9
   15-methyl-trans-hexa-dec-2-enoyl-ACP + proton + Nicotinamide adenine dinucleotide - reduced -> 15-methyl-hexa-decanoyl-ACP + Nicotinamide adenine dinucleotide  (cytosol)

41. 4-methyl-3-oxo-hexanoyl-ACPmalonyl-[acyl-carrier-protein] C-acyltransferase (decarboxylating) (3OAS4M3O6), EC 2.3.1.41
   2-methylbutanoyl-ACP,2-methylbutyryl-ACP + proton + Malonyl-[acyl-carrier protein] -> 4-methyl-3-oxo-hexanoyl-ACP + acyl carrier protein + Carbon dioxide  (cytosol)
   Genes: SMA_RS02060 and SMA_RS02035

42. 4-methyl-3-oxo-hexanoyl-ACPNADP+ oxidoreductase (3OAR4M6), EC 1.1.1.100
   4-methyl-3-oxo-hexanoyl-ACP + proton + Nicotinamide adenine dinucleotide phosphate - reduced <-> 4-methyl-3-hydroxy-hexanoyl-ACP + Nicotinamide adenine dinucleotide phosphate  (cytosol)
   Genes: SMA_RS02055

43. 4-methyl-3-hydroxy-hexanoyl-ACP hydro-lyase (3HAD4M6), EC 4.2.1.59
   4-methyl-3-hydroxy-hexanoyl-ACP -> 4-methyl-trans-hex-2-enoyl-ACP + Water  (cytosol)

44. 4-methyl-trans-hex-2-enoyl-ACPNAD+ oxidoreductase (A-specific) (EAR4M6x), EC 1.3.1.9
   4-methyl-trans-hex-2-enoyl-ACP + proton + Nicotinamide adenine dinucleotide - reduced -> 4-methyl-hexanoyl-ACP + Nicotinamide adenine dinucleotide  (cytosol)

45. 4-methyl-hexanoyl-ACPmalonyl-[acyl-carrier-protein] C-acyltransferase (decarboxylating) (3OAS4M6), EC 2.3.1.41
   4-methyl-hexanoyl-ACP + proton + Malonyl-[acyl-carrier protein] -> 6-methyl-3-oxo-octanoyl-ACP + acyl carrier protein + Carbon dioxide  (cytosol)
   Genes: SMA_RS02035 and SMA_RS02060

46. 6-methyl-3-oxo-octanoyl-ACPNADP+ oxidoreductase (3OAR6M8), EC 1.1.1.100
   6-methyl-3-oxo-octanoyl-ACP + proton + Nicotinamide adenine dinucleotide phosphate - reduced <-> 6-methyl-3-hydroxy-octanoyl-ACP + Nicotinamide adenine dinucleotide phosphate  (cytosol)
   Genes: SMA_RS02055

47. 6-methyl-3-hydroxy-octanoyl-ACP hydro-lyase (3HAD6M8), EC 4.2.1.59
   6-methyl-3-hydroxy-octanoyl-ACP -> 6-methyl-trans-oct-2-enoyl-ACP + Water  (cytosol)

48. 6-methyl-trans-oct-2-enoyl-ACPNAD+ oxidoreductase (A-specific) (EAR6M8x), EC 1.3.1.9
   6-methyl-trans-oct-2-enoyl-ACP + proton + Nicotinamide adenine dinucleotide - reduced -> 6-methyl-octanoyl-ACP + Nicotinamide adenine dinucleotide  (cytosol)

49. 6-methyl-octanoyl-ACPmalonyl-[acyl-carrier-protein] C-acyltransferase (decarboxylating) (3OAS6M8), EC 2.3.1.41
   6-methyl-octanoyl-ACP + proton + Malonyl-[acyl-carrier protein] -> 8-methyl-3-oxo-decanoyl-ACP + acyl carrier protein + Carbon dioxide  (cytosol)
   Genes: SMA_RS02035 and SMA_RS02060

50. 8-methyl-3-oxo-decanoyl-ACPNADP+ oxidoreductase (3OAR8M10), EC 1.1.1.100
   8-methyl-3-oxo-decanoyl-ACP + proton + Nicotinamide adenine dinucleotide phosphate - reduced <-> 8-methyl-3-hydroxy-decanoyl-ACP + Nicotinamide adenine dinucleotide phosphate  (cytosol)
   Genes: SMA_RS02055

51. 8-methyl-3-hydroxy-decanoyl-ACP hydro-lyase (3HAD8M10), EC 4.2.1.59
   8-methyl-3-hydroxy-decanoyl-ACP -> 8-methyl-trans-dec-2-enoyl-ACP + Water  (cytosol)

52. 8-methyl-trans-dec-2-enoyl-ACPNAD+ oxidoreductase (A-specific) (EAR8M10x), EC 1.3.1.9
   8-methyl-trans-dec-2-enoyl-ACP + proton + Nicotinamide adenine dinucleotide - reduced -> 8-methyl-decanoyl-ACP + Nicotinamide adenine dinucleotide  (cytosol)

53. 8-methyl-decanoyl-ACPmalonyl-[acyl-carrier-protein] C-acyltransferase (decarboxylating) (3OAS8M10), EC 2.3.1.41
   8-methyl-decanoyl-ACP + proton + Malonyl-[acyl-carrier protein] -> 10-methyl-3-oxo-dodecanoyl-ACP + acyl carrier protein + Carbon dioxide  (cytosol)
   Genes: SMA_RS02060 and SMA_RS02035

54. 10-methyl-3-oxo-dodecanoyl-ACPNADP+ oxidoreductase (3OAR10M12), EC 1.1.1.100
   10-methyl-3-oxo-dodecanoyl-ACP + proton + Nicotinamide adenine dinucleotide phosphate - reduced <-> 10-methyl-3-hydroxy-dodecanoyl-ACP + Nicotinamide adenine dinucleotide phosphate  (cytosol)
   Genes: SMA_RS02055

55. 10-methyl-3-hydroxy-dodecanoyl-ACP hydro-lyase (3HAD10M12), EC 4.2.1.59
   10-methyl-3-hydroxy-dodecanoyl-ACP -> 10-methyl-trans-dodec-2-enoyl-ACP + Water  (cytosol)

56. 10-methyl-trans-dodec-2-enoyl-ACPNAD+ oxidoreductase (A-specific) (EAR10M12x), EC 1.3.1.9
   10-methyl-trans-dodec-2-enoyl-ACP + proton + Nicotinamide adenine dinucleotide - reduced -> 10-methyl-dodecanoyl-ACP + Nicotinamide adenine dinucleotide  (cytosol)

57. 10-methyl-dodecanoyl-ACPmalonyl-[acyl-carrier-protein] C-acyltransferase (decarboxylating) (3OAS10M12), EC 2.3.1.41
   10-methyl-dodecanoyl-ACP + proton + Malonyl-[acyl-carrier protein] -> 12-methyl-3-oxo-tetra-decanoyl-ACP + acyl carrier protein + Carbon dioxide  (cytosol)
   Genes: SMA_RS02035 and SMA_RS02060

58. 12-methyl-3-oxo-tetra-decanoyl-ACPNADP+ oxidoreductase (3OAR12M14), EC 1.1.1.100
   12-methyl-3-oxo-tetra-decanoyl-ACP + proton + Nicotinamide adenine dinucleotide phosphate - reduced <-> 12-methyl-3-hydroxy-tetra-decanoyl-ACP + Nicotinamide adenine dinucleotide phosphate  (cytosol)
   Genes: SMA_RS02055

59. 12-methyl-3-hydroxy-tetra-decanoyl-ACP hydro-lyase (3HAD12M14), EC 4.2.1.59
   12-methyl-3-hydroxy-tetra-decanoyl-ACP -> 12-methyl-trans-tetra-dec-2-enoyl-ACP + Water  (cytosol)

60. 12-methyl-trans-tetra-dec-2-enoyl-ACPNAD+ oxidoreductase (A-specific) (EAR12M14x), EC 1.3.1.9
   12-methyl-trans-tetra-dec-2-enoyl-ACP + proton + Nicotinamide adenine dinucleotide - reduced -> 12-methyl-tetra-decanoyl-ACP + Nicotinamide adenine dinucleotide  (cytosol)

61. 12-methyl-tetra-decanoyl-ACPmalonyl-[acyl-carrier-protein] C-acyltransferase (decarboxylating) (3OAS12M14), EC 2.3.1.41
   12-methyl-tetra-decanoyl-ACP + proton + Malonyl-[acyl-carrier protein] -> 14-methyl-3-oxo-hexa-decanoyl-ACP + acyl carrier protein + Carbon dioxide  (cytosol)
   Genes: SMA_RS02035 and SMA_RS02060

62. 14-methyl-3-oxo-hexa-decanoyl-ACPNADP+ oxidoreductase (3OAR14M16), EC 1.1.1.100
   14-methyl-3-oxo-hexa-decanoyl-ACP + proton + Nicotinamide adenine dinucleotide phosphate - reduced <-> 14-methyl-3-hydroxy-hexa-decanoyl-ACP + Nicotinamide adenine dinucleotide phosphate  (cytosol)
   Genes: SMA_RS02055

63. 14-methyl-3-hydroxy-hexa-decanoyl-ACP hydro-lyase (3HAD14M16), EC 4.2.1.59
   14-methyl-3-hydroxy-hexa-decanoyl-ACP -> 14-methyl-trans-hexa-dec-2-enoyl-ACP + Water  (cytosol)

64. 14-methyl-trans-hexa-dec-2-enoyl-ACPNAD+ oxidoreductase (A-specific) (EAR14M16x), EC 1.3.1.9
   14-methyl-trans-hexa-dec-2-enoyl-ACP + proton + Nicotinamide adenine dinucleotide - reduced -> 14-methyl-hexa-decanoyl-ACP + Nicotinamide adenine dinucleotide  (cytosol)

65. 4-methyl-pentanoyl-ACPmalonyl-[acyl-carrier-protein] C-acyltransferase (decarboxylating) (3OAS4M5), EC 2.3.1.41
   4-methyl-pentanoyl-ACP + proton + Malonyl-[acyl-carrier protein] -> 6-methyl-3-oxo-heptanoyl-ACP + acyl carrier protein + Carbon dioxide  (cytosol)
   Genes: SMA_RS02035 and SMA_RS02060

66. 6-methyl-3-oxo-heptanoyl-ACPNADP+ oxidoreductase (3OAR6M7), EC 1.1.1.100
   6-methyl-3-oxo-heptanoyl-ACP + proton + Nicotinamide adenine dinucleotide phosphate - reduced <-> 6-methyl-3-hydroxy-heptanoyl-ACP + Nicotinamide adenine dinucleotide phosphate  (cytosol)
   Genes: SMA_RS02055

67. 3-oxoacyl-[acyl-carrier-protein] synthase (n-C6:0) (3OAS60), EC 2.3.1.41
   Butyryl-ACP (n-C4:0ACP) + proton + Malonyl-[acyl-carrier protein] -> 3-Oxohexanoyl-[acyl-carrier protein] + acyl carrier protein + Carbon dioxide  (cytosol)
   Genes: SMA_RS02035 and SMA_RS02060

68. 3-oxoacyl-[acyl-carrier-protein] reductase (n-C6:0) (3OAR60), EC 1.1.1.100
   3-Oxohexanoyl-[acyl-carrier protein] + proton + Nicotinamide adenine dinucleotide phosphate - reduced <-> (R)-3-Hydroxyhexanoyl-[acyl-carrier protein] + Nicotinamide adenine dinucleotide phosphate  (cytosol)
   Genes: SMA_RS02055

69. 6-methyl-heptanoyl-ACPmalonyl-[acyl-carrier-protein] C-acyltransferase (decarboxylating) (3OAS6M7), EC 2.3.1.41
   6-methyl-heptanoyl-ACP + proton + Malonyl-[acyl-carrier protein] -> 8-methyl-3-oxo-nonanoyl-ACP + acyl carrier protein + Carbon dioxide  (cytosol)
   Genes: SMA_RS02035 and SMA_RS02060

70. 8-methyl-3-oxo-nonanoyl-ACPNADP+ oxidoreductase (3OAR8M9), EC 1.1.1.100
   8-methyl-3-oxo-nonanoyl-ACP + proton + Nicotinamide adenine dinucleotide phosphate - reduced <-> 8-methyl-3-hydroxy-nonanoyl-ACP + Nicotinamide adenine dinucleotide phosphate  (cytosol)
   Genes: SMA_RS02055

71. 3-oxoacyl-[acyl-carrier-protein] synthase (n-C8:0) (3OAS80), EC 2.3.1.41
   proton + Hexanoyl-ACP (n-C6:0ACP) + Malonyl-[acyl-carrier protein] -> 3-Oxooctanoyl-[acyl-carrier protein] + acyl carrier protein + Carbon dioxide  (cytosol)
   Genes: SMA_RS02035 and SMA_RS02060

72. 3-oxoacyl-[acyl-carrier-protein] reductase (n-C8:0) (3OAR80), EC 1.1.1.100
   3-Oxooctanoyl-[acyl-carrier protein] + proton + Nicotinamide adenine dinucleotide phosphate - reduced <-> (R)-3-Hydroxyoctanoyl-[acyl-carrier protein] + Nicotinamide adenine dinucleotide phosphate  (cytosol)
   Genes: SMA_RS02055

73. 8-methyl-nonanoyl-ACPmalonyl-[acyl-carrier-protein] C-acyltransferase (decarboxylating) (3OAS8M9), EC 2.3.1.41
   8-methyl-nonanoyl-ACP + proton + Malonyl-[acyl-carrier protein] -> 10-methyl-3-oxo-undecanoyl-ACP + acyl carrier protein + Carbon dioxide  (cytosol)
   Genes: SMA_RS02035 and SMA_RS02060

74. 10-methyl-3-oxo-undecanoyl-ACPNADP+ oxidoreductase (3OAR10M11), EC 1.1.1.100
   10-methyl-3-oxo-undecanoyl-ACP + proton + Nicotinamide adenine dinucleotide phosphate - reduced <-> 10-methyl-3-hydroxy-undecanoyl-ACP + Nicotinamide adenine dinucleotide phosphate  (cytosol)
   Genes: SMA_RS02055

75. beta-ketoacyl-ACP synthase (KAS14), EC 2.3.1.41
   Acetyl-ACP + proton + Malonyl-[acyl-carrier protein] -> acyl carrier protein + Acetoacetyl-ACP + Carbon dioxide  (cytosol)
   Genes: SMA_RS02060 and SMA_RS02035

76. 3-oxoacyl-[acyl-carrier-protein] reductase (n-C4:0) (3OAR40), EC 1.1.1.100
   Acetoacetyl-ACP + proton + Nicotinamide adenine dinucleotide phosphate - reduced <-> (3R)-3-Hydroxyacyl-[acyl-carrier protein] + Nicotinamide adenine dinucleotide phosphate  (cytosol)
   Genes: SMA_RS02055

77. Fatty acid biosynthesis (n-C18:0) (C180SN)
   Acetoacetyl-ACP + 23 proton + 7 Malonyl-[acyl-carrier protein] + 16 Nicotinamide adenine dinucleotide phosphate - reduced -> 7 acyl carrier protein + 7 Carbon dioxide + 8 Water + 16 Nicotinamide adenine dinucleotide phosphate + Octadecanoyl-ACP (n-C18:0ACP)  (cytosol)